Organism: Solanum lycopersicum
Source: MapMan bin assignment (PLAZA 5.0)

Genes assigned to this bin (1):
- LOC101266364 (photosynthetic NDH subunit of subcomplex B 5, chloroplastic)

MapMan bin: Photosynthesis > photophosphorylation > chlororespiration > NADH dehydrogenase-like (NDH) complex > subcomplex B > component PnsB5/NDH18
Identifier: 1.1.8.1.3.5
Parent bin: Photosynthesis > photophosphorylation > chlororespiration > NADH dehydrogenase-like (NDH) complex > subcomplex B
